Ptgfr
Organism: Rattus norvegicus (translated from human by orthology)
Evidence: text mining, prediction, high-throughput screens or automatic expansion of pathway diagrams; not curated as such by hand
Identifier: P43118
Protein name: Prostaglandin F2-alpha receptor

Text-mined or predicted regulation:
1. Esr1 induces transcription of Ptgfr [ExTRI, PAZAR, DoRothEA confidence D; PMID 8885246]
2. Nkx3-1 induces transcription of Ptgfr [ExTRI; PMID 21594902]
3. Sp1 (Transcription factor Sp1) induces transcription of Ptgfr [ExTRI; PMID 7667284]
4. Transcription factors without a cited paper, each regulates transcription of Ptgfr: A0A8I5ZMQ8, Egr1, Foxa1, Gata2, Tfap2c [PAZAR, DoRothEA confidence D]; Hes1 [ReMap, DoRothEA confidence D]